Ethanolamine degradation in Clostridium saccharoperbutylacetonicum N1-4(HMT)

Class: Amine and polyamine degradation. Proteins placed by automatic annotation (unreviewed entries).

Member: ethanolamine ammonia-lyase (EC 4.3.1.7). Genes: eutC (Cspa_c07250, M1M988), eutB (Cspa_c07240, M1MDP1)
  ethanolamine = acetaldehyde + NH4(+) [RHEA:15313]
